NAD(+) biosynthesis in Corynebacterium falsenii

Class: Cofactor biosynthesis. Proteins placed by automatic annotation (unreviewed entries).

Sub-pathway: nicotinate D-ribonucleotide from nicotinate
Step 1 of 1: nicotinate phosphoribosyltransferase (EC 6.3.4.21). Genes: D3M95_10975 (A0A418Q4I8)
  5-phospho-alpha-D-ribose 1-diphosphate + nicotinate + ATP + H2O = nicotinate beta-D-ribonucleotide + ADP + phosphate + diphosphate [RHEA:36163]

Sub-pathway: quinolinate from iminoaspartate
Step 1 of 1: quinolinate synthase (EC 2.5.1.72). Genes: nadA (D3M95_09265, A0A418Q5I3)
  iminosuccinate + dihydroxyacetone phosphate = quinolinate + phosphate + 2 H2O + H(+) [RHEA:25888]

Sub-pathway: nicotinate D-ribonucleotide from quinolinate
Step 1 of 1: nicotinate-nucleotide diphosphorylase (carboxylating) (EC 2.4.2.19). Genes: nadC (D3M95_09260, A0A418Q5J2)
  nicotinate beta-D-ribonucleotide + CO2 + diphosphate = quinolinate + 5-phospho-alpha-D-ribose 1-diphosphate + 2 H(+) [RHEA:12733]

Sub-pathway: deamido-NAD(+) from nicotinate D-ribonucleotide
Step 1 of 1: nicotinate-nucleotide adenylyltransferase (EC 2.7.7.18). Genes: nadD (D3M95_07105, A0A418Q6S6)
  nicotinate beta-D-ribonucleotide + ATP + H(+) = deamido-NAD(+) + diphosphate [RHEA:22860]

Sub-pathway: NAD(+) from deamido-NAD(+) (ammonia route)
Step 1 of 1: NAD(+) synthase (EC 6.3.1.5). Genes: nadE (D3M95_11005, A0A418Q4I5)
  deamido-NAD(+) + NH4(+) + ATP = AMP + diphosphate + NAD(+) + H(+) [RHEA:21188]
